ADP-L-glycero-beta-D-manno-heptose biosynthesis in Candidatus Odyssella acanthamoebae

Class: Nucleotide-sugar biosynthesis. Proteins placed by automatic annotation (unreviewed entries).

Sub-pathway: ADP-L-glycero-beta-D-manno-heptose from D-glycero-beta-D-manno-heptose 7-phosphate
Step 1 of 4: D-glycero-beta-D-manno-heptose-7-phosphate kinase (EC 2.7.1.167); D-glycero-beta-D-manno-heptose 1-phosphate adenylyltransferase (EC 2.7.7.70). Genes: hldE (ID47_11805, A0A077AXE8)
  D-glycero-beta-D-manno-heptose 7-phosphate + ATP = D-glycero-beta-D-manno-heptose 1,7-bisphosphate + ADP + H(+) [RHEA:27473]
  D-glycero-beta-D-manno-heptose 1-phosphate + ATP + H(+) = ADP-D-glycero-beta-D-manno-heptose + diphosphate [RHEA:27465]
